Transport, Inner Membrane in Aquimarina pacifica SW150
Subsystem of EMBL GEMs Aquimarina pacifica SW150, a genome-scale metabolic model of Aquimarina pacifica SW150. It holds 80 reactions and 33 genes.
The model file names no subsystems; reactions are grouped by the subsystem or pathway that their identifiers have in BiGG, VMH, KEGG or MetaCyc, so a group may be only a fragment of its pathway.

1. 1,2 diacylglycerol transport via flipping (periplasm to cytoplasm, n-C12:0) (12DGR120tipp)
   1,2-Diacyl-sn-glycerol (didodecanoyl, n-C12:0) [periplasm] => 1,2-Diacyl-sn-glycerol (didodecanoyl, n-C12:0) [cytosol]

2. 1,2 diacylglycerol transport via flipping (periplasm to cytoplasm, n-C14:0) (12DGR140tipp)
   1,2-Diacyl-sn-glycerol (ditetradecanoyl, n-C14:0) [periplasm] => 1,2-Diacyl-sn-glycerol (ditetradecanoyl, n-C14:0) [cytosol]

3. 1,2 diacylglycerol transport via flipping (periplasm to cytoplasm, n-C16:1) (12DGR161tipp)
   1,2-Diacyl-sn-glycerol (dihexadec-9-enoyl, n-C16:1) [periplasm] => 1,2-Diacyl-sn-glycerol (dihexadec-9-enoyl, n-C16:1) [cytosol]

4. 1,2 diacylglycerol transport via flipping (periplasm to cytoplasm, n-C18:1) (12DGR181tipp)
   1,2-Diacyl-sn-glycerol (dioctadec-11-enoyl, n-C18:1) [periplasm] => 1,2-Diacyl-sn-glycerol (dioctadec-11-enoyl, n-C18:1) [cytosol]

5. 2-Acyl-sn-glycero-3-phosphatidate (n-C16:1) transporter via facilitated diffusion (periplasm) (2AGPA161tipp)
   2-hexadec-9-enoyl-sn-glycerol 3-phosphate [periplasm] => 2-hexadec-9-enoyl-sn-glycerol 3-phosphate [cytosol]

6. 2-Acyl-sn-glycero-3-phosphatidate (n-C18:0) transporter via facilitated diffusion (periplasm) (2AGPA180tipp)
   2-octadecanoyl-sn-glycerol 3-phosphate [periplasm] => 2-octadecanoyl-sn-glycerol 3-phosphate [cytosol]

7. 2-Acyl-sn-glycero-3-phosphoethanolamine (n-C14:0) transporter via facilitated diffusion (periplasm) (2AGPE140tipp)
   2-Acyl-sn-glycero-3-phosphoethanolamine (n-C14:0) [periplasm] => 2-Acyl-sn-glycero-3-phosphoethanolamine (n-C14:0) [cytosol]

8. 2-Acyl-sn-glycero-3-phosphoethanolamine (n-C14:1) transporter via facilitated diffusion (periplasm) (2AGPE141tipp)
   2-Acyl-sn-glycero-3-phosphoethanolamine (n-C14:1) [periplasm] => 2-Acyl-sn-glycero-3-phosphoethanolamine (n-C14:1) [cytosol]

9. 2-Acyl-sn-glycero-3-phosphoethanolamine (n-C18:0) transporter via facilitated diffusion (periplasm) (2AGPE180tipp)
   2-Acyl-sn-glycero-3-phosphoethanolamine (n-C18:0) [periplasm] => 2-Acyl-sn-glycero-3-phosphoethanolamine (n-C18:0) [cytosol]

10. H+/Isovalerate symport (periplasm) (3MBt2pp)
   H+ [periplasm] + 3-Methylbutanoic acid [periplasm] => H+ [cytosol] + 3-Methylbutanoic acid [cytosol]
   Genes: WP_025742116.1

11. Na+/Isovalerate symport (periplasm) (3MBt4pp)
   Sodium [periplasm] + 3-Methylbutanoic acid [periplasm] => Sodium [cytosol] + 3-Methylbutanoic acid [cytosol]
   Genes: WP_025742116.1

12. 3OXOADPt LPAREN pp RPAREN (3OXOADPt_pp)
   H+ [periplasm] + 3-Oxoadipate [periplasm] <=> H+ [cytosol] + 3-Oxoadipate [cytosol]

13. Acetate reversible transport via proton symport (periplasm) (ACt2rpp)
   Acetate [periplasm] + H+ [periplasm] <=> Acetate [cytosol] + H+ [cytosol]
   Genes: WP_025742116.1

14. Na+/Acetate symport (periplasm) (ACt4pp)
   Acetate [periplasm] + Sodium [periplasm] <=> Acetate [cytosol] + Sodium [cytosol]
   Genes: WP_025742116.1

15. D-alanyl-D-alanine (DalaDala) transport via ABC system (periplasm) (ALAALAabcpp)
   ATP [cytosol] + H2O [cytosol] + D-Alanyl-D-alanine [periplasm] => ADP [cytosol] + D-Alanyl-D-alanine [cytosol] + H+ [cytosol] + Phosphate [cytosol]

16. L-aspartate transport in via proton symport (periplasm) (ASPt2pp)
   L-Aspartate [periplasm] + H+ [periplasm] => L-Aspartate [cytosol] + H+ [cytosol]
   Genes: WP_025740393.1 or WP_025740760.1

17. Butyrate transport via proton symport, reversible (periplasm) (BUTt2rpp)
   Butyrate (n-C4:0) [periplasm] + H+ [periplasm] <=> Butyrate (n-C4:0) [cytosol] + H+ [cytosol]
   Genes: WP_025742116.1

18. Butyrate transport via sodium symport (periplasm) (BUTt4pp)
   Butyrate (n-C4:0) [periplasm] + Sodium [periplasm] => Butyrate (n-C4:0) [cytosol] + Sodium [cytosol]
   Genes: WP_025742116.1

19. L-Cysteinylglycine (Cys-Gly) transport via ABC system (periplasm) (CGLYabcpp)
   ATP [cytosol] + H2O [cytosol] + Cys-Gly [periplasm] => ADP [cytosol] + Cys-Gly [cytosol] + H+ [cytosol] + Phosphate [cytosol]

20. CO2 transporter via diffusion (periplasm) (CO2tpp)
   CO2 [periplasm] <=> CO2 [cytosol]
   Genes: none (spontaneous)

21. L-cysteine export via ABC system (cytoplasm to periplasm) (CYSabc2pp), EC 3.6.3.21
   ATP [cytosol] + L-Cysteine [cytosol] + H2O [cytosol] => ADP [cytosol] + H+ [cytosol] + Phosphate [cytosol] + L-Cysteine [periplasm]
   Genes: WP_025742211.1 and WP_025742949.1

22. D-alanine transport in via proton symport (periplasm) (DALAt2pp)
   D-Alanine [periplasm] + H+ [periplasm] => D-Alanine [cytosol] + H+ [cytosol]

23. Fatty-acid--CoA ligase (isobutanoate transport via vectoral Co-A coupling) (FACOAL40It2pp)
   ATP [cytosol] + CoA [cytosol] + H+ [periplasm] + Isobutyrate [periplasm] => AMP [cytosol] + H+ [cytosol] + Diphosphate [cytosol] + Isobutyryl-CoA [cytosol]

24. Formaldehyde transport via diffusion (periplasm) (FALDtpp)
   Formaldehyde [periplasm] <=> Formaldehyde [cytosol]
   Genes: none (spontaneous)

25. Iron (II) transport via ABC system (GTP) (periplasm) (FE2Gabcpp)
   GTP [cytosol] + H2O [cytosol] + Fe2+ [periplasm] => Fe2+ [cytosol] + GDP [cytosol] + H+ [cytosol] + Phosphate [cytosol]
   Genes: WP_025741538.1

26. Iron (III) transport via ABC system (GTP) (periplasm) (FE3Gabcpp)
   GTP [cytosol] + H2O [cytosol] + Fe3+ [periplasm] => Fe3+ [cytosol] + GDP [cytosol] + H+ [cytosol] + Phosphate [cytosol]
   Genes: WP_025741538.1

27. Enterochelin transport2 via ABC system periplasm (FEENTER2tpp)
   ATP [cytosol] + Enterochelin [cytosol] + H2O [cytosol] => ADP [cytosol] + H+ [cytosol] + Phosphate [cytosol] + Enterochelin [periplasm]
   Genes: WP_025742211.1

28. Sn-glycerol-3-phosphoglycerol transport via ABC system (periplasm) (G3PGabcpp)
   ATP [cytosol] + H2O [cytosol] + Glycerophosphoglycerol [periplasm] => ADP [cytosol] + Glycerophosphoglycerol [cytosol] + H+ [cytosol] + Phosphate [cytosol]

29. D-galacturonate transport via proton symport, reversible (periplasm) (GALURt2rpp)
   D-Galacturonate [periplasm] + H+ [periplasm] <=> D-Galacturonate [cytosol] + H+ [cytosol]
   Genes: WP_025739582.1

30. D-gluconate transport via proton symport, reversible (periplasm) (GLCNt2rpp)
   D-Gluconate [periplasm] + H+ [periplasm] <=> D-Gluconate [cytosol] + H+ [cytosol]
   Genes: WP_025740389.1

31. D-glucuronate transport via proton symport, reversible (periplasm) (GLCURt2rpp)
   D-Glucuronate [periplasm] + H+ [periplasm] <=> D-Glucuronate [cytosol] + H+ [cytosol]
   Genes: WP_025739582.1

32. L-glutamate transport via proton symport, reversible (periplasm) (GLUt2rpp)
   L-Glutamate [periplasm] + H+ [periplasm] <=> L-Glutamate [cytosol] + H+ [cytosol]
   Genes: WP_025740393.1 or WP_025740760.1

33. Glycerol-3-phosphate : phosphate antiporter (periplasm) (GLYC3Pt6pp)
   Phosphate [cytosol] + Glycerol 3-phosphate [periplasm] => Glycerol 3-phosphate [cytosol] + Phosphate [periplasm]

34. Bicarbonate transport (Na/HCO3 cotransport periplasme) (H2CO3_NAt_syn)
   Sodium [periplasm] + Bicarbonate [periplasm] => Bicarbonate [cytosol] + Sodium [cytosol]
   Genes: WP_025740630.1 or WP_025742876.1

35. H2O transport via diffusion (periplasm) (H2Otpp)
   H2O [periplasm] <=> H2O [cytosol]
   Genes: WP_025739413.1 or WP_025743506.1 (can also be spontaneous)

36. Na+/myo-inositol symporter (periplasm) (INOSTt4pp)
   Myo-Inositol [periplasm] + Sodium [periplasm] => Myo-Inositol [cytosol] + Sodium [cytosol]
   Genes: WP_025742266.1

37. KDO(2)-lipid IV A transport via ABC system (periplasm) (K2L4Aabcpp)
   ATP [cytosol] + H2O [cytosol] + KDO(2)-lipid IV(A) [cytosol] => ADP [cytosol] + H+ [cytosol] + Phosphate [cytosol] + KDO(2)-lipid IV(A) [periplasm]
   Genes: WP_025741673.1 or WP_025741830.1

38. L-alanyl-L-glutamate transport in via proton symport (periplasm) (LALALGLUtpp)
   L-alanine-L-glutamate [periplasm] + H+ [periplasm] => L-alanine-L-glutamate [cytosol] + H+ [cytosol]
   Genes: WP_025741345.1 or WP_025741346.1

39. L-lysine transport out via proton antiport (cytoplasm to periplasm) (LYSt3pp)
   L-Lysine [cytosol] + H+ [periplasm] => H+ [cytosol] + L-Lysine [periplasm]
   Genes: WP_025743628.1

40. Methanol reversible transport via diffusion (periplasm) (MEOHtrpp)
   Methanol [periplasm] <=> Methanol [cytosol]
   Genes: none (spontaneous)

41. Nickel transport out via antiport (periplasm) (NI2t4pp)
   Nickel [cytosol] + H+ [periplasm] + Potassium [periplasm] => H+ [cytosol] + Potassium [cytosol] + Nickel [periplasm]

42. Nitrate transport via ABC system (periplasm) (NO3abcpp), EC 3.6.3.26
   ATP [cytosol] + H2O [cytosol] + Nitrate [periplasm] => ADP [cytosol] + H+ [cytosol] + Nitrate [cytosol] + Phosphate [cytosol]
   Genes: WP_025739659.1 and WP_025743275.1 and WP_025743277.1

43. Oxalate:Formate antiporter (periplasm) (OXFOt4pp)
   Formate [cytosol] + Oxalate [periplasm] <=> Oxalate [cytosol] + Formate [periplasm]

44. Phosphatidate transport via ABC system (n-C12:0, periplasm) (PA120abcpp)
   ATP [cytosol] + H2O [cytosol] + 1,2-didodecanoyl-sn-glycerol 3-phosphate [cytosol] => ADP [cytosol] + H+ [cytosol] + Phosphate [cytosol] + 1,2-didodecanoyl-sn-glycerol 3-phosphate [periplasm]
   Genes: WP_025741673.1 or WP_025741830.1

45. Phosphatidate transport via ABC system (n-C14:0, periplasm) (PA140abcpp)
   ATP [cytosol] + H2O [cytosol] + 1,2-ditetradecanoyl-sn-glycerol 3-phosphate [cytosol] => ADP [cytosol] + H+ [cytosol] + Phosphate [cytosol] + 1,2-ditetradecanoyl-sn-glycerol 3-phosphate [periplasm]
   Genes: WP_025741673.1 or WP_025741830.1

46. Phosphatidate transport via ABC system (n-C14:1, periplasm) (PA141abcpp)
   ATP [cytosol] + H2O [cytosol] + 1,2-ditetradec-7-enoyl-sn-glycerol 3-phosphate [cytosol] => ADP [cytosol] + H+ [cytosol] + Phosphate [cytosol] + 1,2-ditetradec-7-enoyl-sn-glycerol 3-phosphate [periplasm]
   Genes: WP_025741673.1 or WP_025741830.1

47. Phosphatidate transport via ABC system (n-C16:0, periplasm) (PA160abcpp)
   ATP [cytosol] + H2O [cytosol] + 1,2-dihexadecanoyl-sn-glycerol 3-phosphate [cytosol] => ADP [cytosol] + H+ [cytosol] + Phosphate [cytosol] + 1,2-dihexadecanoyl-sn-glycerol 3-phosphate [periplasm]
   Genes: WP_025741673.1 or WP_025741830.1

48. Phosphatidate transport via ABC system (n-C16:1, periplasm) (PA161abcpp)
   ATP [cytosol] + H2O [cytosol] + 1,2-dihexadec-9-enoyl-sn-glycerol 3-phosphate [cytosol] => ADP [cytosol] + H+ [cytosol] + Phosphate [cytosol] + 1,2-dihexadec-9-enoyl-sn-glycerol 3-phosphate [periplasm]
   Genes: WP_025741673.1 or WP_025741830.1

49. Phosphatidate transport via ABC system (n-C18:0, periplasm) (PA180abcpp)
   ATP [cytosol] + H2O [cytosol] + 1,2-dioctadecanoyl-sn-glycerol 3-phosphate [cytosol] => ADP [cytosol] + H+ [cytosol] + Phosphate [cytosol] + 1,2-dioctadecanoyl-sn-glycerol 3-phosphate [periplasm]
   Genes: WP_025741673.1 or WP_025741830.1

50. Phosphatidate transport via ABC system (n-C18:1, periplasm) (PA181abcpp)
   ATP [cytosol] + H2O [cytosol] + 1,2-dioctadec-11-enoyl-sn-glycerol 3-phosphate [cytosol] => ADP [cytosol] + H+ [cytosol] + Phosphate [cytosol] + 1,2-dioctadec-11-enoyl-sn-glycerol 3-phosphate [periplasm]
   Genes: WP_025741673.1 or WP_025741830.1

51. Phosphatidylethanolamine transport via ABC system (n-C12:0, periplasm) (PE120abcpp)
   ATP [cytosol] + H2O [cytosol] + Phosphatidylethanolamine (didodecanoyl, n-C12:0) [cytosol] => ADP [cytosol] + H+ [cytosol] + Phosphate [cytosol] + Phosphatidylethanolamine (didodecanoyl, n-C12:0) [periplasm]
   Genes: WP_025739712.1 or WP_025741673.1 or WP_025741830.1

52. Phosphatidylethanolamine transport via ABC system (n-C14:0, periplasm) (PE140abcpp)
   ATP [cytosol] + H2O [cytosol] + Phosphatidylethanolamine (ditetradecanoyl, n-C14:0) [cytosol] => ADP [cytosol] + H+ [cytosol] + Phosphate [cytosol] + Phosphatidylethanolamine (ditetradecanoyl, n-C14:0) [periplasm]
   Genes: WP_025741673.1 or WP_025741830.1

53. Phosphatidylethanolamine transport via ABC system (n-C14:1, periplasm) (PE141abcpp)
   ATP [cytosol] + H2O [cytosol] + Phosphatidylethanolamine (ditetradec-7-enoyl, n-C14:1) [cytosol] => ADP [cytosol] + H+ [cytosol] + Phosphate [cytosol] + Phosphatidylethanolamine (ditetradec-7-enoyl, n-C14:1) [periplasm]
   Genes: WP_025741673.1 or WP_025741830.1

54. Phosphatidylethanolamine transport via ABC system (n-C16:0, periplasm) (PE160abcpp)
   ATP [cytosol] + H2O [cytosol] + Phosphatidylethanolamine (dihexadecanoyl, n-C16:0) [cytosol] => ADP [cytosol] + H+ [cytosol] + Phosphate [cytosol] + Phosphatidylethanolamine (dihexadecanoyl, n-C16:0) [periplasm]
   Genes: WP_025739712.1 or WP_025741673.1 or WP_025741830.1

55. Phosphatidylethanolamine transport via ABC system (n-C16:1, periplasm) (PE161abcpp)
   ATP [cytosol] + H2O [cytosol] + Phosphatidylethanolamine (dihexadec-9enoyl, n-C16:1) [cytosol] => ADP [cytosol] + H+ [cytosol] + Phosphate [cytosol] + Phosphatidylethanolamine (dihexadec-9enoyl, n-C16:1) [periplasm]
   Genes: WP_025739712.1 or WP_025741673.1 or WP_025741830.1

56. Phosphatidylethanolamine transport via ABC system (n-C18:0, periplasm) (PE180abcpp)
   ATP [cytosol] + H2O [cytosol] + Phosphatidylethanolamine (dioctadecanoyl, n-C18:0) [cytosol] => ADP [cytosol] + H+ [cytosol] + Phosphate [cytosol] + Phosphatidylethanolamine (dioctadecanoyl, n-C18:0) [periplasm]
   Genes: WP_025739712.1 or WP_025741673.1 or WP_025741830.1

57. Phosphatidylethanolamine transport via ABC system (n-C18:1, periplasm) (PE181abcpp)
   ATP [cytosol] + H2O [cytosol] + Phosphatidylethanolamine (dioctadec-11-enoyl, n-C18:1) [cytosol] => ADP [cytosol] + H+ [cytosol] + Phosphate [cytosol] + Phosphatidylethanolamine (dioctadec-11-enoyl, n-C18:1) [periplasm]
   Genes: WP_025739712.1 or WP_025741673.1 or WP_025741830.1

58. Phosphatidylglycerol transport via ABC system (n-C12:0, periplasm) (PG120abcpp)
   ATP [cytosol] + H2O [cytosol] + Phosphatidylglycerol (didodecanoyl, n-C12:0) [cytosol] => ADP [cytosol] + H+ [cytosol] + Phosphate [cytosol] + Phosphatidylglycerol (didodecanoyl, n-C12:0) [periplasm]
   Genes: WP_025741673.1 or WP_025741830.1

59. Phosphatidylglycerol transport via ABC system (n-C14:0, periplasm) (PG140abcpp)
   ATP [cytosol] + H2O [cytosol] + Phosphatidylglycerol (ditetradecanoyl, n-C14:0) [cytosol] => ADP [cytosol] + H+ [cytosol] + Phosphate [cytosol] + Phosphatidylglycerol (ditetradecanoyl, n-C14:0) [periplasm]
   Genes: WP_025741673.1 or WP_025741830.1

60. Phosphatidylglycerol transport via ABC system (n-C14:1, periplasm) (PG141abcpp)
   ATP [cytosol] + H2O [cytosol] + Phosphatidylglycerol (ditetradec-7-enoyl, n-C14:1) [cytosol] => ADP [cytosol] + H+ [cytosol] + Phosphate [cytosol] + Phosphatidylglycerol (ditetradec-7-enoyl, n-C14:1) [periplasm]
   Genes: WP_025741673.1 or WP_025741830.1

61. Phosphatidylglycerol transport via ABC system (n-C16:0, periplasm) (PG160abcpp)
   ATP [cytosol] + H2O [cytosol] + Phosphatidylglycerol (dihexadecanoyl, n-C16:0) [cytosol] => ADP [cytosol] + H+ [cytosol] + Phosphate [cytosol] + Phosphatidylglycerol (dihexadecanoyl, n-C16:0) [periplasm]
   Genes: WP_025741673.1 or WP_025741830.1

62. Phosphatidylglycerol transport via ABC system (n-C16:1, periplasm) (PG161abcpp)
   ATP [cytosol] + H2O [cytosol] + Phosphatidylglycerol (dihexadec-9-enoyl, n-C16:1) [cytosol] => ADP [cytosol] + H+ [cytosol] + Phosphate [cytosol] + Phosphatidylglycerol (dihexadec-9-enoyl, n-C16:1) [periplasm]
   Genes: WP_025741673.1 or WP_025741830.1

63. Phosphatidylglycerol transport via ABC system (n-C18:0, periplasm) (PG180abcpp)
   ATP [cytosol] + H2O [cytosol] + Phosphatidylglycerol (dioctadecanoyl, n-C18:0) [cytosol] => ADP [cytosol] + H+ [cytosol] + Phosphate [cytosol] + Phosphatidylglycerol (dioctadecanoyl, n-C18:0) [periplasm]
   Genes: WP_025741673.1 or WP_025741830.1

64. Phosphatidylglycerol transport via ABC system (n-C18:1, periplasm) (PG181abcpp)
   ATP [cytosol] + H2O [cytosol] + Phosphatidylglycerol (dioctadec-11-enoyl, n-C18:1) [cytosol] => ADP [cytosol] + H+ [cytosol] + Phosphate [cytosol] + Phosphatidylglycerol (dioctadec-11-enoyl, n-C18:1) [periplasm]
   Genes: WP_025741673.1 or WP_025741830.1

65. Inorganic diphosphatase (one proton translocation) (periplasm) (PPA_1pp), EC 3.6.1.1
   H2O [cytosol] + Diphosphate [cytosol] => 2 Phosphate [cytosol] + H+ [periplasm]
   Genes: WP_025741192.1

66. H+/Propionate symporter (periplasm) (PPAt2pp)
   H+ [periplasm] + Propionate (n-C3:0) [periplasm] => H+ [cytosol] + Propionate (n-C3:0) [cytosol]
   Genes: WP_025742116.1

67. Na+/Propionate symporter (periplasm) (PPAt4pp)
   Sodium [periplasm] + Propionate (n-C3:0) [periplasm] => Sodium [cytosol] + Propionate (n-C3:0) [cytosol]
   Genes: WP_025742116.1

68. L-Prolinylglycine (Pro-Gly) transport via ABC system (periplasm) (PROGLYabcpp)
   ATP [cytosol] + H2O [cytosol] + L-Prolinylglycine [periplasm] => ADP [cytosol] + H+ [cytosol] + Phosphate [cytosol] + L-Prolinylglycine [cytosol]

69. Putrescine transport via ABC system (periplasm) (PTRCabcpp), EC 3.6.3.31
   ATP [cytosol] + H2O [cytosol] + Putrescine [periplasm] => ADP [cytosol] + H+ [cytosol] + Phosphate [cytosol] + Putrescine [cytosol]
   Genes: WP_025742002.1

70. Pyruvate reversible transport via proton symport (periplasm) (PYRt2rpp)
   H+ [periplasm] + Pyruvate [periplasm] <=> H+ [cytosol] + Pyruvate [cytosol]
   Genes: WP_025742116.1

71. Pyruvate transport via sodium symport (PYRt4pp)
   Sodium [periplasm] + Pyruvate [periplasm] => Sodium [cytosol] + Pyruvate [cytosol]
   Genes: WP_025742116.1

72. Salmochelin S4 transport via ABC system periplasm (SALCHS4abcpp)
   ATP [cytosol] + H2O [cytosol] + Salmochelin-S4 [cytosol] => ADP [cytosol] + H+ [cytosol] + Phosphate [cytosol] + Salmochelin-S4 [periplasm]
   Genes: WP_025742211.1

73. Taurine transport via ABC system (periplasm) (TAURabcpp), EC 3.6.3.36
   ATP [cytosol] + H2O [cytosol] + Taurine [periplasm] => ADP [cytosol] + H+ [cytosol] + Phosphate [cytosol] + Taurine [cytosol]

74. UHBZ1t LPAREN pp RPAREN (UHBZ1t_pp)
   H+ [periplasm] + 4-Hydroxybenzoate [periplasm] <=> 4-Hydroxybenzoate [cytosol] + H+ [cytosol]

75. D-arabinose transport via proton symport (periplasm) (DARBt2rpp)
   H+ [periplasm] + D Arabinose [periplasm] => H+ [cytosol] + D Arabinose [cytosol]

76. D-arabinose transport via proton antiport (periplasm) (DARBt3ipp)
   H+ [periplasm] + D Arabinose [cytosol] => H+ [cytosol] + D Arabinose [periplasm]
   Genes: WP_025742422.1

77. Glutathione export via ABC system (cytoplasm to periplasm) (GTHRDabc2pp)
   ATP [cytosol] + Reduced glutathione [cytosol] + H2O [cytosol] => ADP [cytosol] + H+ [cytosol] + Phosphate [cytosol] + Reduced glutathione [periplasm]
   Genes: WP_025742211.1 and WP_025742949.1

78. Reduced glutathione via ABC system (periplasm) (GTHRDabcpp)
   ATP [cytosol] + H2O [cytosol] + Reduced glutathione [periplasm] => ADP [cytosol] + Reduced glutathione [cytosol] + H+ [cytosol] + Phosphate [cytosol]
   Genes: WP_025741355.1 and WP_025741824.1 and WP_025742846.1 and WP_081740448.1

79. Indole transport via proton symport, irreversible (periplasm) (INDOLEt2pp)
   H+ [cytosol] + Indole [cytosol] => H+ [periplasm] + Indole [periplasm]
   Genes: WP_025741326.1 or WP_025744032.1 or (WP_025741325.1 and WP_025741326.1) or (WP_025741325.1 and WP_025741326.1 and WP_034228788.1)

80. Indole transport via proton symport, reversible (periplasm) (INDOLEt2rpp)
   H+ [periplasm] + Indole [periplasm] <=> H+ [cytosol] + Indole [cytosol]

Genes: WP_025742116.1, WP_025740393.1, WP_025740760.1, WP_025742211.1, WP_025742949.1, WP_025742422.1, WP_025741538.1, WP_025739582.1, WP_025740389.1, WP_025741355.1, WP_025741824.1, WP_025742846.1, WP_081740448.1, WP_025740630.1, WP_025742876.1, WP_025739413.1, WP_025743506.1, WP_025741326.1, WP_025744032.1, WP_025741325.1, WP_034228788.1, WP_025742266.1, WP_025741673.1, WP_025741830.1, WP_025741345.1, WP_025741346.1, WP_025743628.1, WP_025739659.1, WP_025743275.1, WP_025743277.1, WP_025739712.1, WP_025741192.1, WP_025742002.1